Glycine biosynthesis in Vibrio ziniensis

Class: Amino-acid biosynthesis. Proteins placed by automatic annotation (unreviewed entries).

Sub-pathway: glycine from L-serine
Step 1 of 1: glycine hydroxymethyltransferase (EC 2.1.2.1). Genes: glyA (G5S32_03860, A0A6G7CG97)
  (6R)-5,10-methylene-5,6,7,8-tetrahydrofolate + glycine + H2O = (6S)-5,6,7,8-tetrahydrofolate + L-serine [RHEA:15481]
